Staphylococcus caprae 26D
=========================

Carbohydrate-active enzymes of this genome, by CAZy family (locus or protein name [GenBank protein]).
Taxonomy ID: 29380
Lineage: cellular organisms; Bacteria; Bacillati; Bacillota; Bacilli; Caryophanales; Staphylococcaceae; Staphylococcus
Glycoside Hydrolases (GH) in 12 proteins; GlycosylTransferases (GT) in 24 proteins; Carbohydrate Esterases (CE) in 2 proteins; Carbohydrate-Binding Modules (CBM) in 4 proteins

GH1 (1): DWB96_03705 (LacG) [QDW93383.1]
GH13 (2): DWB96_06785 [QDW93929.1]; DWB96_12305 (TreC) [QDW94964.1]
GH25 (1): DWB96_12785 [QDW95052.1]
GH32 (1): DWB96_04460 [QDW93518.1]
GH73 (5): DWB96_01120 [QDW92895.1]; DWB96_04900 [QDW93600.1]; DWB96_03215 [QDW93287.1]; DWB96_05540 [QDW93687.1]; DWB96_09435 [QDW94433.1]
GH170 (1): DWB96_03170 [QDW93279.1]
GHnc (1): DWB96_04195 [QDW93470.1]
GT2 (7): DWB96_10715 [QDW94676.1]; DWB96_11025 [QDW94736.1]; DWB96_00910 (PgaC) [QDW92859.1]; DWB96_01425 [QDW92949.1]; DWB96_02360 [QDW93125.1]; DWB96_02890 [QDW93226.1]; DWB96_01940 [QDW93043.1]
GT4 (8): DWB96_01445 [QDW95121.1]; DWB96_11705 [QDW94866.1]; DWB96_00990 (GtfA) [QDW92871.1]; DWB96_01420 [QDW92948.1]; DWB96_01995 [QDW93054.1]; DWB96_06985 (BshA) [QDW93968.1]; DWB96_02910 [QDW93230.1]; DWB96_12360 [QDW94974.1]
GT8 (1): DWB96_00995 (GtfB) [QDW92872.1]
GT26 (1): DWB96_11055 [QDW94742.1]
GT28 (2): DWB96_07155 [QDW94000.1]; DWB96_09565 [QDW94455.1]
GT51 (3): DWB96_05025 [QDW93625.1]; DWB96_07025 [QDW93976.1]; DWB96_05735 [QDW93726.1]
GT119 (2): DWB96_04250 [QDW93481.1]; DWB96_09120 [QDW94372.1]
CE4 (1): DWB96_00900 (IcaB) [QDW92857.1]
CE9 (1): DWB96_10730 (NagA) [QDW94679.1]
CBM50 (2): DWB96_06885 (EbpS) [QDW93949.1]; DWB96_10445 [QDW94625.1]
CBM50+CBM50 (1): DWB96_10910 [QDW94714.1]
CBM50+CBM50+CBM50 (1): DWB96_12365 [QDW94975.1]